EMBL GEMs Tepidibacillus decaturensis Z9, a genome-scale metabolic model of Tepidibacillus decaturensis Z9: subsystems with one or two reactions
The model file names no subsystems; reactions are grouped by the subsystem or pathway that their identifiers have in BiGG, VMH, KEGG or MetaCyc, so a group may be only a fragment of its pathway.

- (R)-Propane-1,2-diol → H2O + Propanal in the cytosol. R Propane 1 2 diol dehydratase, no gene assigned.
Subsystem: 1 2 Propanediol Catabolism

- 2-Oxoglutarate + H+ + Isochorismate → 2-Succinyl-6-hydroxy-2,4-cyclohexadiene-1-carboxylate + CO2 + Pyruvate in the cytosol. 2 succinyl 6 hydroxy 2 4 cyclohexadiene 1 carboxylate synthase (EC 2.2.1.9, 2.5.1.64, 4.1.1.71), encoded by WP_068725477.1.
Subsystem: Ubiquinone and other terpenoid-quinone biosynthesis

- CoA + 3-Oxoadipyl-CoA → Acetyl-CoA + Succinyl-CoA in the cytosol. 3-oxoadipyl-CoA thiolase (EC 2.3.1.174), no gene assigned.
Subsystem: Benzoate degradation

- (S)-2-Acetolactate + H+ → CO2 + R Acetoin in the cytosol. Acetolactate decarboxylase (EC 4.1.1.5), no gene assigned.
Subsystem: Carbohydrate Metabolism

- ATP + CoA + Propionate (n-C3:0) → AMP + Propanoyl-CoA + Diphosphate in the cytosol. Acetyl-CoA synthase (propionate) (EC 6.2.1.17), encoded by WP_068725234.1.
- ATP + Bicarbonate + Propanoyl-CoA → ADP + H+ + (S)-Methylmalonyl-CoA + Phosphate in the cytosol. Propionyl-CoA carboxylase (EC 6.4.1.3), encoded by WP_068723718.1.
Subsystem: Propanoate metabolism

- CoA + NAD+ + R Acetoin → Acetaldehyde + Acetyl-CoA + H+ + NADH in the cytosol. Acetoin dehydrogenase, encoded by WP_068722583.1 and WP_068722976.1 and WP_068722978.1 and WP_068722980.1.
Subsystem: Alternate Carbon, Butanediol Metabolism

- DAMP + DATP ⇌ 2 DADP in the cytosol. Adenylate kinase (d form), encoded by WP_068727256.1.
Subsystem: Nucleotides

- 5-amino-1-(5-phospho-D-ribosyl)imidazole + CO2 ⇌ 5-amino-1-(5-phospho-D-ribosyl)imidazole-4-carboxylate + H+ in the cytosol. Phosphoribosylaminoimidazole carboxylase (EC 4.1.1.21), encoded by WP_082732272.1.
Subsystem: IMP Biosynthesis

- 2-Oxoglutarate + D-Alanine ⇌ D-Glutamate + Pyruvate in the cytosol. D-alanine transaminase (EC 2.6.1.21), encoded by WP_068723552.1.
Subsystem: Stickland Reaction

- D-Glyceraldehyde + H+ + NADPH → Glycerol + NADP+ in the cytosol. Alcohol dehydrogenase  glycerol  NADP (EC 1.1.1.72), encoded by WP_068722226.1.
- ATP + Dihydroxyacetone → ADP + Dihydroxyacetone phosphate + H+ in the cytosol. Dihydroxyacetone kinase (EC 2.7.1.29), encoded by WP_068725328.1.
Subsystem: Glycerolipid metabolism

- Allantoin [extracellular space] + H+ [extracellular space] ⇌ Allantoin [cytosol] + H+ [cytosol]. Allantoin transport in via proton symport, no gene assigned.
- ATP + IDP → ADP + ITP in the cytosol. Nucleoside diphosphate kinase  ATPIDP (EC 2.7.4.6), encoded by WP_068724382.1.
Subsystem: Purine metabolism

- 2-Demethylmenaquinone 8 + S-Adenosyl-L-methionine + H+ → S-Adenosyl-L-homocysteine + Menaquinol 8 in the cytosol. S-adenosylmethione:2-demthylmenaquinone methyltransferase (menaquinone 8), encoded by WP_068725796.1.
Subsystem: Ubiquinone Biosynthesis

- 199 H2O + Amylose (n=300 repeat units, alpha-1,4-glc) → 100 D-Glucose + 100 Maltose in the extracellular space. Amylose hydrolysis by alpha-1,4-amylase, encoded by WP_068726068.1.
Subsystem: Starch metabolism

- Chorismate + Ammonium → Anthranilate + H+ + H2O + Pyruvate in the cytosol. Anthranilate synthase 2 (EC 4.1.3.27), encoded by WP_068725178.1 and WP_068725188.1.
Subsystem: Phenylalanine, tyrosine and tryptophan biosynthesis

- 2-Dehydro-3-deoxy-D-gluconate [extracellular space] + H+ [extracellular space] ⇌ 2-Dehydro-3-deoxy-D-gluconate [cytosol] + H+ [cytosol]. 2-dehydro-3-deoxy-D-gluconate transport via proton symport, reversible, encoded by WP_068725228.1.
Subsystem: Secondary transporters

- Dihydroneopterin → Glycolaldehyde + 2 Amino 4 hydroxy 6 hydroxymethyl 7 8 dihydropteridine in the cytosol. Dihydroneopterin aldolase, encoded by WP_068727111.1.
- 4-Aminobenzoate + 2 Amino 4 hydroxy 6 hydroxymethyl 7 8 dihydropteridine → Dihydropteroate + H2O in the cytosol. Dihydropteroate synthase, encoded by WP_068727708.1.
Subsystem: Folate biosynthesis

- CoA + 2 H2O + 1,2-Dihydroxy-1,2-dihydrophenylacetyl-CoA → (3S)-3-Hydroxyadipyl-CoA + Acetyl-CoA + H+ + H2 in the cytosol. 1,2-Dihydroxy-1,2-dihydrophenylacetyl-CoA Hydratase/Isomerase/Ketothiolase complex, no gene assigned.
Subsystem: Phenylacetyl-CoA pathway

- GTP + 3 H2O → Formate + 2 H+ + Diphosphate + 2 5 Diamino 6 hydroxy 4 5 phosphoribosylamino pyrimidine in the cytosol. GTP cyclohydrolase II, encoded by WP_068725982.1.
- H+ + H2O + 2 5 Diamino 6 hydroxy 4 5 phosphoribosylamino pyrimidine → 5-Amino-6-(5'-phosphoribosylamino)uracil + Ammonium in the cytosol. Diaminohydroxyphosphoribosylaminopyrimidine deaminase, encoded by WP_068725987.1.
Subsystem: Riboflavin metabolism

- Farnesyl diphosphate + 7 Isopentenyl diphosphate → 7 Diphosphate + All trans Decaprenyl diphosphate in the cytosol. Decaprenyl synthase (EC 2.5.1.91), no gene assigned.
- Isopentenyl diphosphate + All trans Decaprenyl diphosphate → Diphosphate + Undecaprenyl diphosphate in the cytosol. Undecaprenyl-diphosphate synthase, encoded by WP_068723900.1.
Subsystem: Polyprenyl Metabolism

- ATP + 8 CoA + 6 FAD + 7 H2O + Hexadecenoate (n-C16:1) + 7 NAD+ → 8 Acetyl-CoA + AMP + 6 FADH2 + 7 H+ + 7 NADH + Diphosphate in the cytosol. FAO11, no gene assigned.
- ATP + 9 CoA + 8 FAD + 8 H2O + 8 NAD+ + Octadecanoate (n-C18:0) → 9 Acetyl-CoA + AMP + 8 FADH2 + 8 H+ + 8 NADH + Diphosphate in the cytosol. Fatty acid oxidation (octadecanoate), no gene assigned.
Subsystem: Fatty Acid Metabolism

- D-Fructose 1-phosphate ⇌ Dihydroxyacetone phosphate + D-Glyceraldehyde in the cytosol. D Fructose 1 phosphate D glyceraldehyde 3 phosphate lyase (EC 4.1.2.13), encoded by WP_068726683.1.
Subsystem: Fructose and mannose metabolism

- CO2 + H+ + Ferredoxin (reduced form 4:2) → Formate + Ferredoxin (oxidized form 4:2) in the cytosol. Formate Dehydrogenase(Ferredoxin dependent), encoded by WP_068725568.1 or WP_082732390.1.
Subsystem: Wood Ljungadhl Pathway

- Methanesulfonate + O2 + Flavin mononucleotide reduced → Formaldehyde + FMN + H+ + H2O + Sulfite in the cytosol. FmnRD dependent monooxygenase  methanesulfonate, no gene assigned.
Subsystem: Phosphate and sulfur

- NADP+ + Reduced ferredoxin ⇌ H+ + NADPH + Oxidized ferredoxin in the cytosol. FRDO (EC 1.18.1.2), no gene assigned.
Subsystem: Respiratory chain

- Glycine + H+ + Lipoylprotein → CO2 + S Aminomethyldihydrolipoylprotein in the cytosol. Glycine-cleavage complex (EC 1.4.4.2), encoded by WP_068723546.1 and WP_068723549.1.
Subsystem: Glycine, serine and threonine metabolism

- 5,6,7,8-Tetrahydrofolate + S Aminomethyldihydrolipoylprotein → 5,10-Methylenetetrahydrofolate + Ammonium + Dihydrolipolprotein in the cytosol. Glycine cleavage complex (EC 2.1.2.10), encoded by WP_068723541.1.
Subsystem: One carbon pool by folate

- ATP + L-Glutamate + Ammonium → ADP + L-Glutamine + H+ + Phosphate in the cytosol. Glutamine synthetase (EC 6.3.1.2), encoded by WP_068724046.1 or WP_068727484.1.
- L-Glutamate + H2O + NAD+ → 2-Oxoglutarate + H+ + NADH + Ammonium in the cytosol. Glutamate dehydrogenase  NAD (EC 1.4.1.4), encoded by WP_068724433.1.
Subsystem: Glutamate metabolism

- 1124 H2O + Glycogen (n=1500 repeat units) (glc alpha 1,4/6 glc) → 750 D-Glucose + 375 Maltose in the extracellular space. Glycogen hydrolysis by samylases, encoded by WP_068726068.1.
Subsystem: Glycogen Metabolism

- Glycolate + O2 → Glyoxylate + Hydrogen peroxide in the cytosol. Glycolate oxidase (EC 1.1.3.15), encoded by WP_068726713.1.
Subsystem: Glyoxylate and dicarboxylate metabolism

- 2 H+ + NADH + Hydroxylamine → H2O + NAD+ + Ammonium in the cytosol. Hydroxylamine reductase (EC 1.7.99.1), encoded by WP_068722247.1.
- Nitrate + Reduced thioredoxin → H2O + Nitrite + Oxidized thioredoxin in the cytosol. NTRARz, encoded by WP_068724846.1.
Subsystem: Nitrite metabolism

- H2O + Maltose → 2 D-Glucose in the cytosol. Alpha glucosidase (EC 3.2.1.20), encoded by WP_068725505.1.
- Maltose + Phosphate → D-Glucose + Beta D Glucose 1 phosphate in the cytosol. Maltose phosphorylase (EC 2.4.1.8), encoded by WP_068724139.1.
Subsystem: Starch and sucrose metabolism

- H+ + Nicotinate + 5-Phospho-alpha-D-ribose 1-diphosphate → Nicotinate D-ribonucleotide + Diphosphate in the cytosol. NAPRTase (EC 2.4.2.11), encoded by WP_068723408.1.
Subsystem: Nicotinate and nicotinamide metabolism

- ATP + H2O → ADP + H+ + Phosphate in the cytosol. Nucleoside-triphosphatase (ATP) (EC 3.6.4.9), encoded by WP_068723328.1 or WP_068724291.1 or WP_068724565.1 or WP_068727104.1.
- ATP + H2O → ADP + H+ + Phosphate in the cytosol. ATP maintenance requirement (EC 3.6.1.15, 3.6.1.3, 3.6.1.5), spontaneous (no gene).
Subsystem: Biomass and maintenance functions

- 5 H+ + Nitrite + 2 Ferredoxin (reduced form 4:2) → H2O + 2 Ferredoxin (oxidized form 4:2) + Hydroxylamine in the cytosol. Nitrite Reductase (hydroxylamine forming), no gene assigned.
Subsystem: Nitrate Reduction Pathway

- H+ + Pyruvate + Lipoamide → CO2 + S-Acetyldihydrolipoamide in the cytosol. Pyruvate dehydrogenase (lipoamide) (EC 1.2.4.1), encoded by WP_068722978.1.
- CoA + S-Acetyldihydrolipoamide ⇌ Acetyl-CoA + Dihydrolipoamide in the cytosol. Pyruvate dehydrogenase (dihydrolipoamide) reversible (EC 2.3.1.12), no gene assigned.
Subsystem: Gluconeogenesis

- H2 + O2 + Phenylacetyl-CoA → 1,2-Dihydroxy-1,2-dihydrophenylacetyl-CoA in the cytosol. Phenylacetyl-CoA oxygenase/reductase, no gene assigned.
Subsystem: Phenylalanine metabolism

- D-4'-Phosphopantothenate + ATP + L-Cysteine → N-((R)-4-Phosphopantothenoyl)-L-cysteine + AMP + H+ + Diphosphate in the cytosol. 4'-Phosphopantothenate:L-cysteine ligase (EC 6.3.2.5), no gene assigned.
Subsystem: CoA Biosynthesis

- O2 + Pyridoxine → Hydrogen peroxide + Pyridoxal in the cytosol. Pyridoxine oxidase (EC 1.4.3.5), encoded by WP_068727795.1.
Subsystem: Vitamin B6 metabolism

- ATP [cytosol] + H2O [cytosol] + Raffinose [extracellular space] → ADP [cytosol] + H+ [cytosol] + Phosphate [cytosol] + Raffinose [cytosol]. Raffinose transport via ABC system (import), no gene assigned.
Subsystem: ATP-driven transport

- H2O + Raffinose → D-Fructose + Melibiose in the cytosol. Raffinose hydrolyzing enzyme (EC 3.2.1.26), encoded by WP_068722429.1 or WP_068725933.1 or WP_068727570.1.
Subsystem: Raffinose Metabolism

- H2O + Raffinose → D-Fructose + Melibiose in the periplasm. Raffinose hydrolase (EC 3.2.1.26), encoded by WP_068725933.1 or WP_068727570.1.
Subsystem: Alternate Carbon source

- H+ [extracellular space] + Ribitol [extracellular space] → H+ [cytosol] + Ribitol [cytosol]. Ribitol transport in via proton symporter, no gene assigned.
- NAD+ + Ribitol ⇌ H+ + NADH + D-Ribulose in the cytosol. Ribitol dehydrogenase (EC 1.1.1.56), encoded by WP_068724228.1.
Subsystem: Pentose and glucuronate interconversions

- Fe2+ + Sirohydrochlorin 2 → 2 H+ + Siroheme in the cytosol. SHCHF2, encoded by WP_068727026.1.
Subsystem: Cofactor Metabolism

- D-Fructose 6-phosphate + UDPglucose → H+ + Sucrose 6-phosphate + UDP in the cytosol. Sucrose phosphate synthase (EC 2.4.1.14), encoded by WP_082732500.1.
Subsystem: Glycogen and sucrose metabolism

- Pyruvate + L-Serine ⇌ L-Alanine + Hydroxypyruvate in the cytosol. Serine-pyruvate aminotransferase (EC 2.6.1.51), encoded by WP_068722479.1.
Subsystem: Alanine, aspartate and glutamate metabolism

- ATP [cytosol] + H2O [cytosol] + Succinate [extracellular space] → ADP [cytosol] + H+ [cytosol] + Phosphate [cytosol] + Succinate [cytosol]. Succinate transport via ABC system, encoded by WP_068726032.1.
Subsystem: SUCC transport

- Hydrogen peroxide + Reduced thioredoxin → 2 H2O + Oxidized thioredoxin in the cytosol. Hydrogen peroxide reductase (thioredoxin) (EC 1.11.1.16), encoded by (WP_068722540.1 and WP_068722929.1) or (WP_068722540.1 and WP_082732320.1).
Subsystem: Cofactor and Prosthetic Group Metabolism

- L-Allo-threonine → Acetaldehyde + Glycine in the cytosol. L-allo-Threonine Aldolase (EC 4.1.2.5), encoded by WP_068723226.1.
- L-Threonine → Acetaldehyde + Glycine in the cytosol. Threonine aldolase (EC 4.1.2.5), encoded by WP_068723226.1.
Subsystem: Glycine, serine, alanine, and threonine metabolism

- DUMP + Reduced FMN + 5,10-Methylenetetrahydrofolate → DTMP + FMN + 5,6,7,8-Tetrahydrofolate in the cytosol. TMDSf (EC 2.1.1.45), no gene assigned.
Subsystem: Nucleotide interconversion

- H2O + Thiamin → 4-Amino-5-hydroxymethyl-2-methylpyrimidine + 4-Methyl-5-(2-hydroxyethyl)-thiazole + H+ in the cytosol. Thiaminase (EC 3.5.99.2), no gene assigned.
Subsystem: Thiamine metabolism

- 2-Oxoglutarate + L-Tryptophan ⇌ L-Glutamate + Indolepyruvate in the cytosol. Tryptophan transaminase (EC 2.6.1.27), encoded by WP_068726532.1.
Subsystem: Tryptophan metabolism

- H2O + UDP-N-acetyl-D-glucosamine → N-Acetyl-D-mannosamine + H+ + UDP in the cytosol. UDP-N-acetyl-D-glucosamine 2-epimerase (Hydrolysis) (EC 5.1.3.7), encoded by WP_068726451.1 or WP_068726646.1.
Subsystem: Aminosugar metabolism

- 2 H+ + H2O + Urea → CO2 + 2 Ammonium in the cytosol. Urease (EC 3.5.1.5), no gene assigned.
Subsystem: UREA CYCLE